Phosphonate and phosphinate metabolism - Cylindrospermopsis raciborskii
KEGG pathway crk00440
Organism: Cylindrospermopsis raciborskii (Prokaryotes > Bacteria > Cyanobacteriota > Cylindrospermopsis)
Genes are placed on KEGG's reference pathway by orthology. The organism may not use every step.
Class: Metabolism > Metabolism of other amino acids

[Reactions]
Methylphosphonate => alpha-D-Ribose 1-methylphosphonate 5-triphosphate. ATP + Methylphosphonate <=> alpha-D-Ribose 1-methylphosphonate 5-triphosphate + Adenine (R10185, EC 2.7.8.37). Catalysed by alpha-D-ribose 1-methylphosphonate 5-triphosphate synthase subunit PhnL: phnL (L3I90_12015); alpha-D-ribose 1-methylphosphonate 5-triphosphate synthase subunit PhnI: L3I90_12030; alpha-D-ribose 1-methylphosphonate 5-triphosphate synthase subunit PhnH: phnH (L3I90_11570), phnH (L3I90_12050); alpha-D-ribose 1-methylphosphonate 5-triphosphate synthase subunit PhnG: phnG (L3I90_12035).
alpha-D-Ribose 1-methylphosphonate 5-triphosphate => alpha-D-Ribose 1-methylphosphonate 5-phosphate. alpha-D-Ribose 1-methylphosphonate 5-triphosphate + H2O <=> alpha-D-Ribose 1-methylphosphonate 5-phosphate + Diphosphate (R10186, EC 3.6.1.63). Catalysed by alpha-D-ribose 1-methylphosphonate 5-triphosphate diphosphatase: L3I90_11580, phnM (L3I90_12010).
alpha-D-Ribose 1-methylphosphonate 5-phosphate => Methane + alpha-D-Ribose 1,2-cyclic phosphate 5-phosphate. alpha-D-Ribose 1-methylphosphonate 5-phosphate + S-Adenosyl-L-methionine + Reduced acceptor <=> alpha-D-Ribose 1,2-cyclic phosphate 5-phosphate + Methane + L-Methionine + 5'-Deoxyadenosine + Acceptor (R10204, EC 4.7.1.1). Catalysed by alpha-D-ribose 1-methylphosphonate 5-phosphate C-P lyase: L3I90_12025.
